(R)-pantothenate biosynthesis in Chryseomicrobium excrementi

Class: Cofactor biosynthesis. Proteins placed by automatic annotation (unreviewed entries).

Sub-pathway: (R)-pantoate from 3-methyl-2-oxobutanoate
Step 1 of 2: 3-methyl-2-oxobutanoate hydroxymethyltransferase (EC 2.1.2.11). Genes: panB (CQS04_02410, A0A2M9F2Q6)
  (6R)-5,10-methylene-5,6,7,8-tetrahydrofolate + 3-methyl-2-oxobutanoate + H2O = 2-dehydropantoate + (6S)-5,6,7,8-tetrahydrofolate [RHEA:11824]
Step 2 of 2: 2-dehydropantoate 2-reductase (EC 1.1.1.169). Genes: CQS04_03500 (A0A2M9F3E7)
  (R)-pantoate + NADP(+) = 2-dehydropantoate + NADPH + H(+) [RHEA:16233]

Sub-pathway: beta-alanine from L-aspartate
Step 1 of 1: aspartate 1-decarboxylase (EC 4.1.1.11). Genes: panD (CQS04_02400, A0A2M9F2R3)
  L-aspartate + H(+) = beta-alanine + CO2 [RHEA:19497]

Sub-pathway: (R)-pantothenate from (R)-pantoate and beta-alanine
Step 1 of 1: pantoate--beta-alanine ligase (AMP-forming) (EC 6.3.2.1). Genes: panC (CQS04_02405, A0A2M9F2R4)
  (R)-pantoate + beta-alanine + ATP = (R)-pantothenate + AMP + diphosphate + H(+) [RHEA:10912]
